FMN biosynthesis in Jannaschia pohangensis

Class: Cofactor biosynthesis. Proteins placed by automatic annotation (unreviewed entries).

Sub-pathway: FMN from riboflavin (ATP route)
Step 1 of 1: riboflavin kinase (EC 2.7.1.26); FAD synthase (EC 2.7.7.2). Genes: SAMN04488095_1909 (A0A1I3MNR0)
  riboflavin + ATP = FMN + ADP + H(+) [RHEA:14357]
  FMN + ATP + H(+) = FAD + diphosphate [RHEA:17237]
